Pyridoxal 5'-phosphate salvage in Fusarium heterosporum

Class: Cofactor metabolism. Proteins placed by automatic annotation (unreviewed entries).

Other members. Genes: FHETE_4318 (A0A8H5TES5), FHETE_2240 (A0A8H5WZN5)
